MapMan bin: External stimuli response > pathogen > pattern-triggered immunity (PTI) network > fungal elicitor response > chitin receptor protein kinase (CEBiP)
Species: Davidia involucrata
Database: MapMan bin assignment (PLAZA 5.0)
Identifier: 26.9.1.2.2
Parent bin: External stimuli response > pathogen > pattern-triggered immunity (PTI) network > fungal elicitor response

Genes assigned to this bin (1):
- Dinv14160
